Pentose phosphate pathway in Nocardia asiatica NBRC 100129
Subsystem of 1206721.4 (emmamglass/ProbioticsAndWomensHealth), a genome-scale metabolic model of Nocardia asiatica NBRC 100129. It holds 21 reactions and 36 genes.
The model file names no subsystems; reactions are grouped by the subsystem or pathway that their identifiers have in BiGG, VMH, KEGG or MetaCyc, so a group may be only a fragment of its pathway.
Gene identifiers with a prefix, such as noz:DMB37_30020, appear to be sequence matches in KEGG and can belong to other species.

reaction | equation | compartment | EC | gene rule | PMID
Ribokinase | D-Ribose + ATP <=> ribose-5-phosphate + ADP + H+ | cytosol | 2.7.1.15 | noz:DMB37_30020 or plk:CIK06_09505 or nbr:O3I_021070 | -
5-phosphoribose pyrophosphorylase | ATP + ribose-5-phosphate <=> AMP + H+ + PRPP | cytosol | 2.7.6.1 | nbr:O3I_036970 | -
5-phosphoribose isomerase | ribose-5-phosphate <=> D-Ribulose5-phosphate | cytosol | 5.3.1.6 | nfa:NFA_13270 or noz:DMB37_18795 or dca:Desca_2643 | -
Phosphogluconate Dehydrogenase (Decarboxylating) | NADP + 6-Phospho-D-gluconate <=> NADPH + CO2 + D-Ribulose5-phosphate | cytosol | 1.1.1.351, 1.1.1.44 | nbr:O3I_040640 or mkr:MKOR_00050 or snu:SPNA45_01674 or nsl:BOX37_17720 | -
Erythrose-4-Phosphate Epimerase | D-Ribulose5-phosphate <=> D-Xylulose5-phosphate | cytosol | 5.1.3.1 | nbr:O3I_028125 | -
Transketolase | D-Xylulose5-phosphate + alpha-D-Ribose 5-phosphate <=> Glyceraldehyde3-phosphate + Sedoheptulose7-phosphate | cytosol | 2.2.1.1 | rfa:A3L23_04943 or nfr:ERS450000_00483 or apv:Apar_0129 | -
2-Deoxy-D-Ribose-5-Phosphate Acetaldehyde-Lyase (D-Glyceraldehyde-3-Phosphate-Forming) | deoxyribose-5-phosphate <=> Acetaldehyde + Glyceraldehyde3-phosphate | cytosol | 4.1.2.4 | noz:DMB37_17810 | -
D-Fructose 6-phosphate:D-glyceraldehyde-3-phosphate glycolaldehyde transferase | D-Xylulose5-phosphate + D-Erythrose4-phosphate <=> Glyceraldehyde3-phosphate + 6-O-phosphonato-beta-D-fructofuranose | cytosol | 2.2.1.1 | rfa:A3L23_04943 or nfr:ERS450000_00483 or apv:Apar_0129 | -
Transaldolase | Glyceraldehyde3-phosphate + Sedoheptulose7-phosphate <=> D-fructose-6-phosphate + D-Erythrose4-phosphate | cytosol | 2.2.1.2 | nfr:ERS450000_00482 | -
D-Xylulose 5-Phosphate D-Glyceraldehyde-3-Phosphate-Lyase (Adding Phosphate; Acetyl-Phosphate-Forming) | Phosphate + D-Xylulose5-phosphate => H2O + Glyceraldehyde3-phosphate + Acetylphosphate | cytosol | 4.1.2.22, 4.1.2.9 | nfa:NFA_13300 or nbr:O3I_008795 | -
Deoxyribokinase | deoxyribose-5-phosphate + ADP + H+ <=> Thyminose + ATP | cytosol | 2.7.1.15 | noz:DMB37_30020 or plk:CIK06_09505 or nbr:O3I_021070 | -
Phosphoglucomutase | Ribose 1-phosphate <=> alpha-D-Ribose 5-phosphate | cytosol | 5.4.2.2, 5.4.2.7 | nah:F5544_35785 or salx:SALLE_v1c03860 | -
D-glucose:ubiquinone oxidoreductase | Q + ALPHA-D-GLUCOSE <=> Gluconolactone + QH2 | cytosol | 1.1.5.2 | ppru:FDP22_18520 or tth:TT_C0202 | -
D-Glucono-1,5-lactone lactonohydrolase | Gluconolactone + H2O <=> GLCN + H+ | cytosol | 3.1.1.17 | psl:Psta_4204 or ncy:NOCYR_4197 or rub:GBA63_02210 or salj:SMD11_0990 or hfr:G5S34_14865 | -
Gluconokinase | ATP + GLCN <=> ADP + H+ + 6-Phospho-D-gluconate | cytosol | 2.7.1.12 | nbr:O3I_016810 | -
6-Phosphogluconolactonase | 6-phospho-D-glucono-1-5-lactone + H2O <=> 6-Phospho-D-gluconate + H+ | cytosol | 3.1.1.31 | bgl:bglu_1g26640 or scc:Spico_0154 or nbr:O3I_027935 | -
beta-D-Glucose:NADP+ 1-oxoreductase | NADP + beta-D-Glucose <=> NADPH + H+ + Gluconolactone | cytosol | 1.1.1.119, 1.1.1.47 | parr:EOJ32_18015 | -
beta-D-Glucose:NAD+ 1-oxoreductase | NAD + beta-D-Glucose <=> NADH + H+ + Gluconolactone | cytosol | 1.1.1.118, 1.1.1.47 | parr:EOJ32_18015 | -
6-phosphoglucose dehydrogenase | NADP + beta-D-Glucose 6-phosphate <=> NADPH + H+ + 6-phospho-D-glucono-1-5-lactone | cytosol | 1.1.1.49 | nah:F5544_27595 | -
ATP:(R)-glycerate 2-phosphotransferase | ATP + Glycerate <=> ADP + H+ + 2-Phospho-D-glycerate | cytosol | 2.7.1.-, 2.7.1.165, 2.7.1.31 | noz:DMB37_19885 | -
ATP:2-dehydro-3-deoxy-D-gluconate 6-phosphotransferase | ATP + 2-keto-3-deoxygluconate <=> 2-Dehydro-3-deoxy-D-galactonate 6-phosphate + ADP + H+ | cytosol | 2.7.1.45 | sulz:C1J03_17390 | -